Molybdopterin biosynthesis in Oryzias sinensis

Class: Cofactor biosynthesis. Proteins placed by automatic annotation (unreviewed entries).

Member: molybdopterin synthase (EC 2.8.1.12). Genes: MOCS2 (A0A8C7WTW1)
  2 [molybdopterin-synthase sulfur-carrier protein]-C-terminal-Gly-aminoethanethioate + cyclic pyranopterin phosphate + H2O = molybdopterin + 2 [molybdopterin-synthase sulfur-carrier protein]-C-terminal Gly-Gly + 2 H(+) [RHEA:26333]
Member: molybdopterin molybdotransferase (EC 2.10.1.1); molybdopterin adenylyltransferase (EC 2.7.7.75). Genes: ENSOSIG00000002637.1 (A0A8C7WXG7), ENSOSIG00000004618.1 (A0A8C7X3S1)
  adenylyl-molybdopterin + molybdate = Mo-molybdopterin + AMP + H(+) [RHEA:35047]
  molybdopterin + ATP + H(+) = adenylyl-molybdopterin + diphosphate [RHEA:31331]
Member: molybdopterin-synthase adenylyltransferase (EC 2.7.7.80); molybdopterin synthase sulfurtransferase (EC 2.8.1.11). Genes: MOCS3 (A0A8C7WQX9)
  [molybdopterin-synthase sulfur-carrier protein]-C-terminal Gly-Gly + ATP + H(+) = [molybdopterin-synthase sulfur-carrier protein]-C-terminal Gly-Gly-AMP + diphosphate [RHEA:43616]
  [molybdopterin-synthase sulfur-carrier protein]-C-terminal Gly-Gly-AMP + S-sulfanyl-L-cysteinyl-[cysteine desulfurase] + AH2 = [molybdopterin-synthase sulfur-carrier protein]-C-terminal-Gly-aminoethanethioate + L-cysteinyl-[cysteine desulfurase] + A + AMP + 2 H(+) [RHEA:48612]
Member: cyclic pyranopterin monophosphate synthase (EC 4.6.1.17); GTP 3',8-cyclase (EC 4.1.99.22). Genes: ENSOSIG00000023990.1 (A0A8C8A4G9)
  (8S)-3',8-cyclo-7,8-dihydroguanosine 5'-triphosphate = cyclic pyranopterin phosphate + diphosphate [RHEA:49580]
  GTP + AH2 + S-adenosyl-L-methionine = (8S)-3',8-cyclo-7,8-dihydroguanosine 5'-triphosphate + 5'-deoxyadenosine + L-methionine + A + H(+) [RHEA:49576]
Other members. Genes: ENSOSIG00000001877.1 (A0A8C7WTD5)
